# MicpuC2.EuGene.0000020693 targets (part 2 of 2)

Organism: Micromonas pusilla CCMP1545
Source: PlantRegMap
Method: promoter scan with the factor's binding motif, no further support

Genes with the motif in their promoter, continued:
MicpuC2.estExt_fgenesh1_kg.C_20073, gm1.1213_g, gm1.1426_g, e_gw1.15.666.1, gm1.6349_g, e_gw1.2.1606.1, e_gw1.3.1391.1, MicpuC2.EuGene.0000140060, MicpuC2.fgenesh1_pg.C_scaffold_4000277, MicpuC2.e_gw1.2.633.1, estExt_fgenesh3_kg.C_190010, MicpuC2.EuGene.0000020029, estExt_Genemark1.C_4_t10226, e_gw1.18.258.1, MicpuC2.EuGene.0000020662, MicpuC2.EuGene.0000190010, MicpuC2.EuGene.0000020776, e_gw1.18.126.1, MicpuC2.AZW_estExt_Genewise1Plus.C_20748, MicpuC2.estExt_fgenesh1_pg.C_170004, MicpuC2.EuGene.0000020854, e_gw1.19.15.1, MicpuC2.fgenesh1_pg.C_scaffold_2000056, gm1.6205_g, MicpuC2.est_orfs.2_3892_4273684:1,
e_gw1.15.46.1, estExt_Genewise1Plus.C_1_t30023, estExt_Genewise1Plus.C_4_t20030, estExt_fgenesh1_pg.C_10406, e_gw1.2.1136.1, estExt_fgenesh1_pg.C_110038, fgenesh2_kg.13_#_44_#_4276565:1, MicpuC2.fgenesh1_pg.C_scaffold_17000072, MicpuC2.EuGene.0000130067, MicpuC2.estExt_fgenesh1_kg.C_20059, MicpuC2.EuGene.0000190011, estExt_fgenesh2_kg.C_2_t10042, MicpuC2.est_orfs.2_3807_4269654:2, MicpuC2.gw1.8.487.1, MicpuC2.EuGene.0000110026, MicpuC2.gw1.10.428.1, fgenesh1_pg.5_#_16, MicpuC2.EuGene.0000180094, e_gw1.19.121.1, MicpuC2.EuGene.0000110130, MicpuC2.est_orfs.2_4112_4276437:4, gm1.5317_g, estExt_fgenesh1_pm.C_110040, MicpuC2.EuGene.0000190078, MicpuC2.EuGene.0000030909,
e_gw1.1.1811.1, estExt_Genewise1.C_4_t10067, MicpuC2.PR_0700000009, MicpuC2.EuGene.0000020758, fgenesh2_kg.8_#_62_#_4270565:1, fgenesh1_pm.2_#_519, estExt_fgenesh1_pg.C_20044, MicpuC2.EuGene.0000130104, MicpuC2.est_orfs.10_1776_4271708:4, MicpuC2.EuGene.0000040572, MicpuC2.EuGene.0000020866, MicpuC2.estExt_fgenesh1_pm.C_80044, estExt_Genewise1Plus.C_180069, estExt_fgenesh2_kg.C_190010, fgenesh1_pg.2_#_273, MicpuC2.e_gw1.1.384.1, MicpuC2.EuGene.0000020196, gw1.12.392.1, MicpuC2.AZW_EuGene.0000190019, estExt_fgenesh2_kg.C_130040, fgenesh2_kg.1_#_79_#_4277156:147, MicpuC2.EuGene.0000160364, MicpuC2.EuGene.0000040004, MicpuC2.est_orfs.14_2639_4271803:1, fgenesh2_kg.17_#_9_#_4269483:1,
MicpuC2.EuGene.0000100019, e_gw1.3.1314.1, MicpuC2.est_orfs.2_4125_4271742:1, MicpuC2.EuGene.0000110446, gw1.9.909.1, estExt_fgenesh3_kg.C_90014, e_gw1.2.1575.1, MicpuC2.estExt_fgenesh1_pg.C_40263, MicpuC2.EuGene.0000100162, MicpuC2.estExt_Genewise1.C_20681, MicpuC2.EuGene.0000080297, MicpuC2.estExt_Genewise1.C_30432, MicpuC2.e_gw1.4.516.1, MicpuC2.EuGene.0000160376, fgenesh2_kg.19_#_24_#_4276671:1, fgenesh2_kg.3_#_117_#_4275275:1, MicpuC2.EuGene.0000110035, MicpuC2.EuGene.0000020847, MicpuC2.est_orfs.2_3440_4272349:4, MicpuC2.EuGene.0000020719, estExt_Genewise1Plus.C_9_t20396, MicpuC2.EuGene.0000020178, fgenesh3_kg.2_#_23_#_isotig00393, MicpuC2.est_orfs.2_3540_4277156:382, MicpuC2.EuGene.0000020311,
MicpuC2.EuGene.0000050139, MicpuC2.EuGene.0000130180, MicpuC2.estExt_Genewise1.C_40926, MicpuC2.EuGene.0000030843, MicpuC2.PierreAnnot2.00045, fgenesh1_pg.2_#_324, MicpuC2.EuGene.0000020463, MicpuC2.est_orfs.2_3450_4279604:1, MicpuC2.e_gw1.2.70.1, MicpuC2.estExt_fgenesh1_pg.C_10378, MicpuC2.EuGene.0000090281, MicpuC2.MSI_EuGene.0000030482, MicpuC2.EuGene.0000070197, MicpuC2.EuGene.0000040391, estExt_Genemark1.C_180142, e_gw1.2.637.1, fgenesh2_kg.19_#_47_#_4276671:16, MicpuC2.estExt_Genewise1.C_20660, estExt_Genewise1Plus.C_16_t10356, e_gw1.6.3.1, MicpuC2.EuGene.0000190151, MicpuC2.fgenesh1_pg.C_scaffold_9000249, gm1.8412_g, MicpuC2.estExt_fgenesh1_pg.C_160080, estExt_fgenesh1_pm.C_2_t10256,
MicpuC2.EuGene.0000020693, MicpuC2.EuGene.0000020653, MicpuC2.EuGene.0000020380, fgenesh2_kg.5_#_124_#_4272007:1, MicpuC2.fgenesh1_pg.C_scaffold_6000265, MicpuC2.EuGene.0000170016, MicpuC2.e_gw1.11.54.1, MicpuC2.EuGene.0000120040, MicpuC2.EuGene.0000110449, estExt_Genemark1.C_3_t10237, e_gw1.2.1365.1, MicpuC2.EuGene.0000020579, MicpuC2.gw1.8.192.1, MicpuC2.EuGene.0000020246, fgenesh1_kg.19_#_3_#_54827, MicpuC2.EuGene.0000170134, estExt_fgenesh3_kg.C_30005, estExt_Genemark1.C_1_t20353, MicpuC2.fgenesh1_pg.C_scaffold_8000187, MicpuC2.EuGene.0000170081, estExt_Genemark1.C_3_t20387, gm1.3101_g, MicpuC2.EuGene.0000020491, MicpuC2.EuGene.0000010366, MicpuC2.estExt_fgenesh1_kg.C_20061,
MicpuC2.EuGene.0000170114, MicpuC2.PierreAnnot2.00054, estExt_fgenesh1_pm.C_40349, MicpuC2.est_orfs.10_1788_4270229:1, e_gw1.2.792.1, MicpuC2.EuGene.0000190068, MicpuC2.PVO_AtMSH5, gw1.3.1034.1, MicpuC2.AZW_estExt_fgenesh1_kg.C_20035, MicpuC2.est_orfs.6_8567_4275063:1, MicpuC2.estExt_Genewise1Plus.C_10003, gm1.8606_g, estExt_fgenesh1_pm.C_2_t10307, MicpuC2.estExt_fgenesh1_kg.C_140005, MicpuC2.e_gw1.9.665.1, MicpuC2.EuGene.0000020405, MicpuC2.estExt_fgenesh1_pg.C_10331, MicpuC2.EuGene.0000190145, e_gw1.2.309.1, fgenesh1_pm.8_#_277, estExt_fgenesh3_kg.C_80005, MicpuC2.estExt_fgenesh1_kg.C_20032, estExt_fgenesh3_kg.C_130014, MicpuC2.e_gw1.5.135.1, MicpuC2.PierreAnnot2.00047,
MicpuC2.EuGene.0000040387, MicpuC2.e_gw1.1.939.1, MicpuC2.estExt_fgenesh1_pg.C_110252, MicpuC2.EuGene.0000010607, e_gw1.21.57.1, MicpuC2.estExt_fgenesh1_pg.C_150030, MicpuC2.EuGene.0000020672, MicpuC2.fgenesh1_pg.C_scaffold_18000067, MicpuC2.MSI_jgi|JGI_CBIZ9315.fwd|, MicpuC2.est_orfs.2_3306_4277154:3, MicpuC2.e_gw1.8.169.1, MicpuC2.estExt_Genewise1.C_20536, fgenesh1_pg.2_#_49, MicpuC2.estExt_Genewise1Plus.C_60160, MicpuC2.EuGene.0000110084, estExt_fgenesh1_pm.C_2_t10058, estExt_Genemark1.C_3_t20264, gm1.41_g, MicpuC2.e_gw1.3.196.1, MicpuC2.EuGene.0000020697, MicpuC2.EuGene.0000040812, gm1.6679_g, MicpuC2.PR_0200000001, MicpuC2.est_orfs.2_3499_4270829:3, fgenesh3_kg.2_#_433_#_isotig00205,
MicpuC2.EuGene.0000020591, estExt_fgenesh3_kg.C_20178, estExt_Genemark1.C_9_t10393, fgenesh3_kg.1_#_43_#_isotig02068, MicpuC2.EuGene.0000140308, MicpuC2.e_gw1.8.209.1, fgenesh1_pm.1_#_554, estExt_fgenesh1_pm.C_140047, MicpuC2.EuGene.0000090107, estExt_fgenesh3_kg.C_10063, MicpuC2.est_orfs.2_3299_4275034:3, MicpuC2.AZW_AZW_estExt_fgenesh1_kg.C_20011, MicpuC2.est_orfs.2_3620_4277156:528, MicpuC2.EuGene.0000020406, MicpuC2.estExt_Genewise1.C_20495, MicpuC2.AZW_EuGene.0100010365, MicpuC2.EuGene.0000110384, fgenesh1_pm.4_#_178, MicpuC2.fgenesh1_pg.C_scaffold_8000123, MicpuC2.fgenesh1_pg.C_scaffold_16000045, MicpuC2.est_orfs.2_3822_4270560:1, estExt_Genemark1.C_120339, MicpuC2.estExt_Genewise1.C_70227, gm1.1134_g, estExt_Genemark1.C_1_t10233,
MicpuC2.gw1.2.403.1, MicpuC2.EuGene.0000030730, MicpuC2.EuGene.0000140373, MicpuC2.EuGene.0000060178, estExt_Genemark1.C_4_t10135, MicpuC2.EuGene.0000020694, MicpuC2.EuGene.0000020456, fgenesh1_pm.19_#_7, gm1.2242_g, fgenesh3_kg.2_#_309_#_isotig01647, MicpuC2.estExt_fgenesh1_pm.C_140003, e_gw1.2.791.1, MicpuC2.e_gw1.1.972.1, estExt_Genewise1.C_2_t20409, estExt_Genewise1Plus.C_4_t30304, estExt_Genewise1Plus.C_13_t10338, MicpuC2.AZW_EuGene.0000110147, MicpuC2.EuGene.0000100408, estExt_fgenesh1_pg.C_80164, MicpuC2.EuGene.0000010269, gm1.5673_g, e_gw1.19.44.1, estExt_fgenesh2_kg.C_2_t10169, MicpuC2.e_gw1.16.234.1, MicpuC2.est_orfs.9_2521_4277987:1,
estExt_fgenesh3_kg.C_20173, MicpuC2.e_gw1.13.74.1, MicpuC2.EuGene.0000100020, MicpuC2.fgenesh1_pg.C_scaffold_16000034, gm1.2270_g, fgenesh2_kg.18_#_19_#_4271260:1, MicpuC2.EuGene.0000100098, MicpuC2.EuGene.0000010374, MicpuC2.e_gw1.17.4.1, MicpuC2.EuGene.0000050586, MicpuC2.EuGene.0000020763, MicpuC2.EuGene.0000010003, MicpuC2.estExt_Genewise1Plus.C_20274, estExt_fgenesh3_kg.C_150006, MicpuC2.EuGene.0000100442, e_gw1.1.1315.1, e_gw1.10.500.1, gm1.4215_g, gm1.2626_g, MicpuC2.EuGene.0000020493, estExt_fgenesh2_kg.C_2_t10131, estExt_fgenesh1_pm.C_160178, MicpuC2.EuGene.0000190071, MicpuC2.estExt_fgenesh1_pg.C_10257, estExt_fgenesh2_kg.C_50116,
e_gw1.11.2.1, MicpuC2.fgenesh1_pg.C_scaffold_10000110, MicpuC2.estExt_fgenesh1_kg.C_70004, MicpuC2.EuGene.0000190122, fgenesh2_kg.1_#_109_#_4274452:1, MicpuC2.est_orfs.2_3566_4270062:4, fgenesh2_kg.2_#_27_#_4276095:1, MicpuC2.EuGene.0000050689, MicpuC2.EuGene.0000050454, MicpuC2.estExt_fgenesh1_pg.C_10049, e_gw1.14.593.1, MicpuC2.EuGene.0000140380, MicpuC2.est_orfs.9_2220_4279724:1, estExt_fgenesh2_kg.C_60032, MicpuC2.EuGene.0000090202, MicpuC2.estExt_fgenesh1_pg.C_50368, estExt_Genewise1Plus.C_2_t10368, fgenesh1_pm.11_#_97, MicpuC2.AZW_estExt_fgenesh1_kg.C_20051, MicpuC2.estExt_fgenesh1_pg.C_120080, MicpuC2.EuGene.0000020701, MicpuC2.EuGene.0000010789, MicpuC2.estExt_fgenesh1_pg.C_150168, MicpuC2.AZW_est_orfs.2_4066_4276784:5, MicpuC2.e_gw1.19.37.1,
MicpuC2.est_orfs.2_3213_4277832:2, MicpuC2.estExt_Genewise1Plus.C_20680, estExt_Genewise1Plus.C_2_t10228, MicpuC2.estExt_fgenesh1_pg.C_30153, MicpuC2.fgenesh1_pg.C_scaffold_3000572, fgenesh2_kg.19_#_51_#_4269481:2, MicpuC2.EuGene.0000020115, MicpuC2.EuGene.0000050403, MicpuC2.EuGene.0000050037, e_gw1.6.984.1, e_gw1.8.756.1, estExt_fgenesh1_pm.C_90123, MicpuC2.estExt_Genewise1.C_20253, MicpuC2.EuGene.0000120293, estExt_fgenesh2_kg.C_90101, MicpuC2.EuGene.0000020760, gm1.4371_g, MicpuC2.fgenesh1_pg.C_scaffold_2000067, fgenesh1_pm.2_#_197, gm1.7104_g, estExt_Genewise1.C_14_t10218, MicpuC2.EuGene.0000070622, e_gw1.2.1180.1, MicpuC2.fgenesh1_pg.C_scaffold_10000254, MicpuC2.est_orfs.2_3476_4272897:1,
MicpuC2.AZW_EuGene.0000020727, MicpuC2.fgenesh1_pg.C_scaffold_9000126, MicpuC2.estExt_Genewise1Plus.C_60526, fgenesh3_kg.2_#_184_#_isotig00963, estExt_fgenesh3_kg.C_20437, MicpuC2.estExt_Genewise1.C_20304, estExt_fgenesh2_kg.C_2_t10254, MicpuC2.EuGene.0000020170, gm1.7389_g, e_gw1.2.126.1, fgenesh2_kg.1_#_91_#_4278954:1, MicpuC2.EuGene.0000190023, gm1.6963_g, estExt_Genemark1.C_20228, MicpuC2.EuGene.0000120455, MicpuC2.e_gw1.2.936.1, MicpuC2.estExt_Genewise1Plus.C_20473, fgenesh1_kg.5_#_78_#_13212, estExt_Genewise1.C_3_t10309, MicpuC2.fgenesh1_pg.C_scaffold_14000012, MicpuC2.e_gw1.1.1085.1, MicpuC2.EuGene.0000150231, gm1.8513_g, MicpuC2.EuGene.0000140317, estExt_fgenesh3_kg.C_40065,
fgenesh1_pg.10_#_169, MicpuC2.EuGene.0000150242, MicpuC2.EuGene.0000010407, fgenesh3_kg.2_#_61_#_isotig01254, MicpuC2.fgenesh1_pg.C_scaffold_11000213, MicpuC2.estExt_Genewise1Plus.C_50295, MicpuC2.est_orfs.2_3862_4271895:1, MicpuC2.EuGene.0000020540, e_gw1.1.819.1, MicpuC2.estExt_Genewise1Plus.C_20219, MicpuC2.estExt_fgenesh1_pm.C_40044, gw1.14.589.1, gm1.5019_g, fgenesh3_kg.8_#_25_#_isotig00710, MicpuC2.EuGene.0000100500, MicpuC2.EuGene.0000180130, estExt_Genemark1.C_8_t10258, gw1.1.1752.1, fgenesh2_kg.14_#_14_#_4279171:1, estExt_Genewise1Plus.C_14_t10239, fgenesh2_kg.9_#_19_#_4270437:1, MicpuC2.EuGene.0000130267, MicpuC2.EuGene.0000120236, e_gw1.2.1625.1, MicpuC2.EuGene.0000090036,
MicpuC2.EuGene.0000120132, e_gw1.1.199.1, estExt_Genewise1Plus.C_12_t10451, fgenesh2_kg.18_#_5_#_4274677:1, MicpuC2.PierreAnnot2.00121, MicpuC2.EuGene.0000030387, MicpuC2.EuGene.0000020732, e_gw1.2.310.1, MicpuC2.est_orfs.19_5037_4276186:2, estExt_Genewise1Plus.C_6_t10448, MicpuC2.EuGene.0000020414, estExt_fgenesh1_pm.C_110079, MicpuC2.EuGene.0000080575, MicpuC2.estExt_fgenesh1_pg.C_110114, estExt_fgenesh3_kg.C_120022, MicpuC2.EuGene.0000020314, MicpuC2.fgenesh1_pg.C_scaffold_5000359, MicpuC2.fgenesh1_pg.C_scaffold_15000012, MicpuC2.EuGene.0000100496, e_gw1.6.691.1, fgenesh2_kg.4_#_60_#_4273389:2, fgenesh1_pm.6_#_115, MicpuC2.EuGene.0000020753, MicpuC2.AZW_EuGene.0000190022, e_gw1.1.1419.1,
MicpuC2.EuGene.0000030794, MicpuC2.fgenesh1_pg.C_scaffold_1000153, MicpuC2.EuGene.0000090042, MicpuC2.est_orfs.14_2705_4279201:1, fgenesh2_kg.2_#_235_#_4271732:3, MicpuC2.est_orfs.2_3442_4276306:1, estExt_fgenesh1_pm.C_70045, e_gw1.15.393.1, e_gw1.1.233.1, e_gw1.2.380.1, MicpuC2.estExt_Genewise1Plus.C_30607, e_gw1.16.279.1, estExt_fgenesh3_kg.C_20396, MicpuC2.fgenesh1_pg.C_scaffold_2000130, gm1.793_g, MicpuC2.EuGene.0000080430, MicpuC2.EuGene.0000110373, fgenesh1_kg.1_#_138_#_50323, MicpuC2.est_orfs.2_3628_4273993:3, MicpuC2.EuGene.0000080284, gm1.2991_g, fgenesh1_pm.2_#_56, estExt_Genewise1Plus.C_15_t10286, MicpuC2.EuGene.0000190035, MicpuC2.EuGene.0000090427,
fgenesh2_kg.2_#_33_#_4270250:2, MicpuC2.EuGene.0000020690, MicpuC2.fgenesh1_pg.C_scaffold_4000074, MicpuC2.gw1.13.236.1, MicpuC2.fgenesh1_pg.C_scaffold_6000264, MicpuC2.EuGene.0000080292, MicpuC2.e_gw1.12.90.1, MicpuC2.gw1.1.949.1, MicpuC2.EuGene.0000070593, fgenesh1_pm.2_#_468, fgenesh1_pg.16_#_109, MicpuC2.gw1.3.931.1, e_gw1.18.82.1, MicpuC2.EuGene.0000150209, MicpuC2.EuGene.0000011032, MicpuC2.EuGene.0000020519, estExt_Genewise1Plus.C_2_t10059, MicpuC2.EuGene.0000100077, MicpuC2.EuGene.0000010144, MicpuC2.estExt_Genewise1.C_10049, estExt_Genemark1.C_8_t10289, MicpuC2.EuGene.0000190058, gm1.6325_g, estExt_fgenesh1_pm.C_60274, gm1.7924_g,
MicpuC2.EuGene.0000020450, MicpuC2.estExt_Genewise1Plus.C_40129, MicpuC2.fgenesh1_pg.C_scaffold_3000312, MicpuC2.EuGene.0000030782, MicpuC2.EuGene.0000110293, MicpuC2.EuGene.0000040702, estExt_fgenesh2_kg.C_2_t10082, MicpuC2.EuGene.0000030328, MicpuC2.EuGene.0000170240, estExt_Genewise1.C_11_t10347, MicpuC2.EuGene.0000020518, e_gw1.8.889.1, MicpuC2.estExt_Genewise1Plus.C_30035, fgenesh2_kg.2_#_327_#_4274276:2, gw1.9.61.1, estExt_Genemark1.C_140154, gm1.3183_g, MicpuC2.EuGene.0000070126, MicpuC2.PierreAnnot2.00041, fgenesh1_pm.1_#_198, MicpuC2.est_orfs.2_3849_4272931:2, e_gw1.19.52.1, estExt_fgenesh2_kg.C_2_t10047, fgenesh2_kg.4_#_11_#_4275648:1, MicpuC2.est_orfs.11_8903_4273471:1,
MicpuC2.EuGene.0000130111, fgenesh1_pg.4_#_1, MicpuC2.e_gw1.1.363.1, e_gw1.2.421.1, MicpuC2.est_orfs.2_3536_4275462:19, MicpuC2.EuGene.0000080021, fgenesh1_pm.2_#_191, estExt_fgenesh1_pm.C_2_t20016, gm1.6627_g, gw1.2.1511.1, MicpuC2.EuGene.0000120149, MicpuC2.EuGene.0000030783, MicpuC2.estExt_fgenesh1_pg.C_30172, MicpuC2.EuGene.0000020613, MicpuC2.est_orfs.2_3431_4270136:1, MicpuC2.EuGene.0000100390, estExt_fgenesh2_kg.C_2_t10049, fgenesh3_kg.2_#_182_#_isotig00787, fgenesh1_pg.2_#_78, estExt_fgenesh3_kg.C_10102, MicpuC2.est_orfs.2_3239_4270680:2, e_gw1.17.347.1, MicpuC2.EuGene.0000020692, MicpuC2.EuGene.0000020419, MicpuC2.EuGene.0000020049,
MicpuC2.DRO_EuGene.0000040409, MicpuC2.EuGene.0000170027, MicpuC2.EuGene.0000090180, MicpuC2.EuGene.0000060169, MicpuC2.EuGene.0000020124, MicpuC2.EuGene.0000190105, MicpuC2.estExt_Genewise1.C_150423, MicpuC2.EuGene.0000020276, MicpuC2.EuGene.0000030568, MicpuC2.e_gw1.1.968.1, estExt_fgenesh1_pg.C_20114, MicpuC2.EuGene.0000010657, MicpuC2.EuGene.0000070571, MicpuC2.EuGene.0000160002, fgenesh1_pm.11_#_56, MicpuC2.AZW_EuGene.0000020486, MicpuC2.EuGene.0000040546, MicpuC2.estExt_fgenesh1_pg.C_20071, fgenesh3_kg.5_#_24_#_isotig00983, MicpuC2.DRO_EuGene.0000020120, estExt_Genemark1.C_1_t10357, MicpuC2.fgenesh1_pg.C_scaffold_18000131, MicpuC2.estExt_Genewise1Plus.C_20792, MicpuC2.est_orfs.2_3093_4278745:1, estExt_Genewise1Plus.C_10_t20075,
estExt_fgenesh1_kg.C_190004, MicpuC2.EuGene.0000040288, MicpuC2.gw1.2.922.1, e_gw1.2.1193.1, MicpuC2.estExt_Genewise1.C_20943, estExt_fgenesh2_kg.C_190064, MicpuC2.fgenesh1_pg.C_scaffold_1000335, e_gw1.8.175.1, MicpuC2.EuGene.0000090104, MicpuC2.gw1.5.537.1, MicpuC2.EuGene.0000190030, MicpuC2.e_gw1.13.37.1, estExt_Genemark1.C_130319, MicpuC2.EuGene.0000130441, estExt_Genemark1.C_5_t20061, MicpuC2.est_orfs.2_4090_4273848:1, MicpuC2.estExt_Genewise1Plus.C_20488, MicpuC2.EuGene.0000090470, MicpuC2.estExt_Genewise1Plus.C_10135, e_gw1.5.1008.1, MicpuC2.EuGene.0000020248, MicpuC2.EuGene.0000180053, MicpuC2.fgenesh1_pm.C_scaffold_1000049, e_gw1.21.63.1, MicpuC2.est_orfs.2_3645_4277499:1,
MicpuC2.est_orfs.8_8136_4279358:1, estExt_fgenesh1_kg.C_60028, e_gw1.3.43.1, gm1.1150_g, MicpuC2.fgenesh1_pg.C_scaffold_7000292, MicpuC2.EuGene.0000150236, gm1.2713_g, MicpuC2.est_orfs.6_8470_4277156:386, gm1.8183_g, MicpuC2.EuGene.0000060180, estExt_fgenesh2_kg.C_2_t10216, MicpuC2.EuGene.0000190124, MicpuC2.EuGene.0000100525, fgenesh2_kg.2_#_43_#_4276437:2, estExt_Genewise1Plus.C_4_t20498, MicpuC2.fgenesh1_pg.C_scaffold_7000272, MicpuC2.EuGene.0000080092, MicpuC2.EuGene.0000080160, MicpuC2.estExt_Genewise1.C_20965, estExt_fgenesh3_kg.C_50037, MicpuC2.estExt_fgenesh1_pm.C_20033, gm1.8571_g, estExt_fgenesh2_kg.C_30131, e_gw1.2.1449.1, estExt_Genewise1.C_14_t10341,
e_gw1.13.181.1, e_gw1.2.550.1, estExt_Genewise1Plus.C_6_t20346, MicpuC2.EuGene.0000010477, e_gw1.1.559.1, MicpuC2.est_orfs.2_3761_4275339:6, MicpuC2.EuGene.0000100389, MicpuC2.e_gw1.2.962.1, e_gw1.9.1083.1, MicpuC2.EuGene.0000010716, estExt_fgenesh3_kg.C_150020, fgenesh1_pm.2_#_224, MicpuC2.EuGene.0000040349, MicpuC2.EuGene.0000040169, MicpuC2.EuGene.0000020449, MicpuC2.EuGene.0000080402, gm1.5116_g, MicpuC2.EuGene.0000110083, gm1.8014_g, fgenesh2_kg.1_#_31_#_4273358:1, estExt_Genemark1.C_9_t10062, fgenesh1_pm.10_#_47, MicpuC2.estExt_Genewise1Plus.C_120332, MicpuC2.fgenesh1_pg.C_scaffold_7000001, fgenesh2_kg.2_#_134_#_4269490:1,
gm1.5168_g, fgenesh2_kg.11_#_25_#_4274614:2, estExt_fgenesh1_pm.C_2_t10340, MicpuC2.EuGene.0000150015, MicpuC2.estExt_fgenesh1_kg.C_20005, MicpuC2.est_orfs.13_5883_4275175:1, MicpuC2.EuGene.0000160051, MicpuC2.PVO_jgi|MicpuC1|50915|EuGene1800000070, MicpuC2.estExt_fgenesh1_pg.C_10502, MicpuC2.EuGene.0000190137, MicpuC2.EuGene.0000040815, e_gw1.2.521.1, MicpuC2.EuGene.0000020604, MicpuC2.fgenesh1_pg.C_scaffold_16000054, MicpuC2.EuGene.0000120212, fgenesh2_kg.2_#_192_#_4271075:1, estExt_Genewise1Plus.C_2_t20121, e_gw1.6.703.1, gw1.1.1817.1, MicpuC2.EuGene.0000100391, MicpuC2.EuGene.0000010628, MicpuC2.EuGene.0000130244, MicpuC2.e_gw1.2.515.1, e_gw1.18.144.1, MicpuC2.EuGene.0000190038,
fgenesh1_pm.8_#_51, fgenesh2_kg.2_#_153_#_4274861:4, gm1.3882_g, MicpuC2.EuGene.0000020517, MicpuC2.EuGene.0000050690, MicpuC2.EuGene.0000020302, MicpuC2.estExt_fgenesh1_kg.C_20071, MicpuC2.EuGene.0000050585, gw1.6.1014.1, MicpuC2.estExt_Genewise1Plus.C_80076, MicpuC2.estExt_fgenesh1_pm.C_150019, MicpuC2.estExt_Genewise1Plus.C_130110, MicpuC2.est_orfs.1_535_4278869:2, MicpuC2.estExt_Genewise1.C_20971, estExt_fgenesh2_kg.C_80083, MicpuC2.estExt_fgenesh1_pm.C_140049, MicpuC2.est_orfs.2_3392_4273516:1, fgenesh1_pm.2_#_172, MicpuC2.EuGene.0000170145, gm1.484_g, MicpuC2.fgenesh1_pg.C_scaffold_17000167, fgenesh1_pm.2_#_305, e_gw1.12.673.1, fgenesh1_pm.1_#_183, MicpuC2.EuGene.0000140084,
MicpuC2.EuGene.0000050355, e_gw1.17.182.1, MicpuC2.fgenesh1_pg.C_scaffold_13000039, MicpuC2.estExt_fgenesh1_pg.C_140141, MicpuC2.AZW_PierreAnnot2.00077, estExt_fgenesh2_kg.C_2_t20013, fgenesh3_kg.2_#_209_#_isotig00343, fgenesh1_pg.2_#_5, MicpuC2.EuGene.0000150243, fgenesh1_pm.2_#_408, estExt_Genewise1.C_170009, MicpuC2.EuGene.0000190092, MicpuC2.gw1.2.820.1, MicpuC2.estExt_fgenesh1_pg.C_120215, MicpuC2.fgenesh1_pg.C_scaffold_4000472, MicpuC2.estExt_fgenesh1_pg.C_30512, fgenesh2_kg.2_#_281_#_4276317:2, MicpuC2.estExt_Genewise1Plus.C_20726, MicpuC2.EuGene.0000020144, MicpuC2.est_orfs.2_4160_4278027:1, MicpuC2.fgenesh1_pg.C_scaffold_17000138, MicpuC2.est_orfs.4_6321_4274036:1, MicpuC2.EuGene.0000150382, e_gw1.6.9.1, e_gw1.3.1486.1,
gm1.5443_g, MicpuC2.EuGene.0000080016, MicpuC2.estExt_Genewise1.C_170110, MicpuC2.EuGene.0000100513
